L-methionine biosynthesis via salvage pathway in Hansschlegelia beijingensis

Class: Amino-acid biosynthesis. Proteins placed by automatic annotation (unreviewed entries).

Sub-pathway: S-methyl-5-thio-alpha-D-ribose 1-phosphate from S-methyl-5'-thioadenosine (phosphorylase route)
Step 1 of 1: S-methyl-5'-thioadenosine phosphorylase (EC 2.4.2.28). Genes: mtnP (GGR24_000176, A0A7W6CUW5)
  S-methyl-5'-thioadenosine + phosphate = 5-(methylsulfanyl)-alpha-D-ribose 1-phosphate + adenine [RHEA:11852]
